# RNA processing > RNA export > mRNA export regulation

Organism: Manihot esculenta
Source: MapMan bin assignment (MapMan store resource 540)

RNA processing > RNA export > mRNA export regulation > ATP-dependent helicase (DBP5/LOS4) (2):
- LOC110621117 (DEAD-box ATP-dependent RNA helicase 38)
- manes.s049000

RNA processing > RNA export > mRNA export regulation > regulatory protein (GLE1) of LOS4 helicase (1):
LOC110629785

RNA processing > RNA export > mRNA export regulation > regulatory protein (LNO1) (1):
- LOC110601863 (nuclear pore complex protein NUP214)

Identifier: 16.3.4
Parent bin: RNA processing > RNA export
Child terms with annotated genes: RNA processing > RNA export > mRNA export regulation > ATP-dependent helicase (DBP5/LOS4) (2); RNA processing > RNA export > mRNA export regulation > regulatory protein (GLE1) of LOS4 helicase (1); RNA processing > RNA export > mRNA export regulation > regulatory protein (LNO1) (1)
